L-proline biosynthesis in Brevibacillus antibioticus

Class: Amino-acid biosynthesis. Proteins placed by automatic annotation (unreviewed entries).

Sub-pathway: L-glutamate 5-semialdehyde from L-glutamate
Step 1 of 2: glutamate 5-kinase (EC 2.7.2.11). Genes: proB (E8L90_28270, A0A4V5TLA1)
  L-glutamate + ATP = L-glutamyl 5-phosphate + ADP [RHEA:14877]
Step 2 of 2: glutamate-5-semialdehyde dehydrogenase (EC 1.2.1.41). Genes: proA (E8L90_28265, A0A4U2YFM3)
  L-glutamate 5-semialdehyde + phosphate + NADP(+) = L-glutamyl 5-phosphate + NADPH + H(+) [RHEA:19541]

Sub-pathway: L-glutamate 5-semialdehyde from L-ornithine
Step 1 of 1: ornithine aminotransferase (EC 2.6.1.13). Genes: rocD (E8L90_11535, A0A4U2Y9Q3)
  a 2-oxocarboxylate + L-ornithine = L-glutamate 5-semialdehyde + an L-alpha-amino acid [RHEA:13877]

Sub-pathway: L-proline from L-glutamate 5-semialdehyde
Step 1 of 1: pyrroline-5-carboxylate reductase (EC 1.5.1.2). Genes: proC (E8L90_17685, A0A4U2Y904)
  L-proline + NAD(+) = (S)-1-pyrroline-5-carboxylate + NADH + 2 H(+) [RHEA:14105]
  L-proline + NADP(+) = (S)-1-pyrroline-5-carboxylate + NADPH + 2 H(+) [RHEA:14109]
Step 1 of 1: pyrroline-5-carboxylate reductase (EC 1.5.1.2). Genes: proC (E8L90_12845, A0A4U2Y8S4), proC (E8L90_28260, A0A4U2YHC1)
  L-proline + NADP(+) = (S)-1-pyrroline-5-carboxylate + NADPH + 2 H(+) [RHEA:14109]
  L-proline + NAD(+) = (S)-1-pyrroline-5-carboxylate + NADH + 2 H(+) [RHEA:14105]
